Tetrahydrofolate interconversion in Lobosporangium transversale

Class: One-carbon metabolism. Proteins placed by automatic annotation (unreviewed entries).

Member: glycine hydroxymethyltransferase (EC 2.1.2.1). Genes: BCR41DRAFT_353097 (A0A1Y2GPX8), BCR41DRAFT_350404 (A0A1Y2GRU5)
  (6R)-5,10-methylene-5,6,7,8-tetrahydrofolate + glycine + H2O = (6S)-5,6,7,8-tetrahydrofolate + L-serine [RHEA:15481]
Member: formate--tetrahydrofolate ligase (EC 6.3.4.3). Genes: BCR41DRAFT_346187 (A0A1Y2H4B5)
  (6S)-5,6,7,8-tetrahydrofolate + formate + ATP = (6R)-10-formyltetrahydrofolate + ADP + phosphate [RHEA:20221]
Other members. Genes: BCR41DRAFT_341886 (A0A1Y2GBH8), BCR41DRAFT_381026 (A0A1Y2GMK4), BCR41DRAFT_345706 (A0A1Y2GZF5)
